Organism: Thermomonospora umbrina. Proteins placed by automatic annotation (unreviewed entries).

Member: maltokinase (EC 2.7.1.175). Genes: DFJ69_4428 (A0A3D9SWP0)
  D-maltose + ATP = alpha-maltose 1-phosphate + ADP + H(+) [RHEA:31915]
Other members. Genes: glgB (DFJ69_4413, A0A3D9T0Z6)

Pathway: glycogen biosynthesis (glycan biosynthesis) in Thermomonospora umbrina.
